Organism: Pardalotus punctatus. Proteins placed by automatic annotation (unreviewed entries).

Sub-pathway: D-fructose 6-phosphate from N-acetylneuraminate
Step 4 of 5: N-acetylglucosamine-6-phosphate deacetylase (EC 3.5.1.25). Genes: Amdhd2 (PARPUN_R13952, A0A7L3III2)
  N-acetyl-D-glucosamine 6-phosphate + H2O = D-glucosamine 6-phosphate + acetate [RHEA:22936]

Pathway: N-acetylneuraminate degradation (amino-sugar metabolism) in Pardalotus punctatus.
